Pathway: Fanconi anemia pathway - Agelaius tricolor (tricolored blackbird)
KEGG pathway atrc03460
Organism: Agelaius tricolor (tricolored blackbird) (Eukaryotes > Animals > Birds > Passeriformes)
Genes are placed on KEGG's reference pathway by orthology. The organism may not use every step.
Only part of this genome's gene assignments is listed here.
Class: Genetic Information Processing > Replication and repair

The Fanconi anemia pathway is required for the efficient repair of damaged DNA, especially interstrand cross-links (ICLs). DNA ICL is directly recognized by FANCM and associated proteins, that recruit the FA core complex. The FA core complex monoubiquitinates FANCD2 and FANCI. The monoubiquitinated FANCD2/FANCI becomes an active form and interacts with a series of DNA repair proteins and facilitates downstream repair pathways. Fanconi anemia is caused by mutations in one of at least 13 FA genes and is characterized by congenital growth abnormalities, bone marrow failure and cancer predisposition.

Interactions and regulation (reference wiring, genes placed by orthology)
  Key: -> activation, -| inhibition, => induced expression, =| repressed expression, --- binding, -+- dissociation, ..> indirect effect, -/- lost interaction, ... state change.
  The complex of ATRIP + ATR phosphorylates FANCM, FANCG and FANCI
  FANCM --- FAAP24; CENPS/CENPX
  FAAP24 --- 139598337 [TELO2]
  139598337 [TELO2] -> ATR
  ATR phosphorylates BRCA1
  WDR48 -| FANCL
  The complex of FANCM + FANCG + FANCL + FAAP100 + CENPS/CENPX + FANCC + FAAP24 + HES1/HES4 + FANCE/139601259 [FANCE] + FANCF ubiquitinates FANCI and FANCD2
  FANCD2 -> BRCA2; FAN1
  BRCA2 -> RAD51
  FAN1 -> the complex of MLH1 + PMS2
  the complex of BLM + RMI1 + RMI2 + TOP3A/TOP3B --- FANCM; RPA1/RPA2/RPA3
  BRIP1 --- the complex of PALB2 + BRCA2
  BRIP1 -> the complex of MLH1 + PMS2
  the complex of PALB2 + BRCA2 -> RAD51C

Genes
  REV3L (139595354): DNA polymerase zeta [K02350; EC 2.7.7.7]
  TOP3A (139597988): DNA topoisomerase 3-alpha [K03165; EC 5.6.2.1]
  TOP3B (139598703): DNA topoisomerase 3-beta-1 [K03165; EC 5.6.2.1]
  POLH (139591525): DNA polymerase eta [K03509; EC 2.7.7.7]
  POLK (139589105): DNA polymerase kappa [K03511; EC 2.7.7.7]
  REV1 (139591778): DNA repair protein REV1 [K03515; EC 2.7.7.-]
  RAD51 (139590714): DNA repair protein RAD51 homolog 1 [K04482]
  HES1 (139594974): hairy and enhancer of split 1 [K06054]
  HES4 (139600669): hairy and enhancer of split 1 [K06054]
  ATR (139594931): serine/threonine-protein kinase ATR isoform X1 [K06640; EC 2.7.11.1]
  RPA1 (139599975): replication protein A 70 kDa DNA-binding subunit [K07466]
  MLH1 (139591252): DNA mismatch repair protein Mlh1 isoform X1 [K08734]
  BRCA2 (139593248): breast cancer type 2 susceptibility protein [K08775]
  MUS81 (139587153): crossover junction endonuclease MUS81 [K08991; EC 3.1.22.-]
  SLX4 (139598254): structure-specific endonuclease subunit SLX4 (BTB/POZ domain-containing protein 12) [K10484]
  BRCA1 (139601785): breast cancer type 1 susceptibility protein isoform X1 [K10605; EC 2.3.2.27]
  FANCL (139598807): E3 ubiquitin-protein ligase FANCL [K10606; EC 2.3.2.27]
  RPA2 (139602910): replication protein A 32 kDa subunit [K10739]
  RPA3 (139591006): replication protein A 14 kDa subunit [K10740]
  ERCC4 (139598183): DNA excision repair protein ERCC-4 [K10848; EC 3.1.-.-]
  PMS2 (139598102): mismatch repair endonuclease PMS2 [K10858]
  RAD51C (139600021): DNA repair protein RAD51 homolog 3 isoform X1 [K10870]
  EME1 (139602772): crossover junction endonuclease EME1 isoform X1 [K10882; EC 3.1.22.-]
  FANCC (139588954): fanconi anemia group C protein [K10890]
  FANCD2 (139595928): fanconi anemia group D2 protein [K10891]
  FANCE (139601255): fanconi anemia group E protein [K10892]
  139601259: fanconi anemia group E protein [K10892]
  FANCF (139584826): fanconi anemia group F protein [K10893]
  FANCG (139589328): fanconi anemia group G protein [K10894]
  FANCI (139596790): fanconi anemia group I protein [K10895]
  FANCM (139589579): fanconi anemia group M protein [K10896]
  PALB2 (139598406): partner and localizer of BRCA2 isoform X1 [K10897]
  FAAP24 (139596203): fanconi anemia-associated protein [K10898]
  BLM (139596669): recQ-like DNA helicase BLM isoform X1 [K10901; EC 5.6.2.4]
  ATRIP (139596028): ATR interacting protein [K10905]
  RMI1 (139588968): RecQ-mediated genome instability protein 1 [K10990]
  FAAP100 (139601953): fanconi anemia core complex 100 kDa subunit [K10993]
  139598337: telomere length regulation protein [K11137]
  CENPS (139600594): centromere protein S [K11511]
  SLX1B (139586206): structure-specific endonuclease subunit SLX1 [K15078; EC 3.6.1.-]
  CENPX (139602019): centromere protein X [K15360]
  WDR48 (139590787): WD repeat-containing protein 48 [K15361]
  BRIP1 (139599960): Fanconi anemia group J protein isoform X1 [K15362; EC 5.6.2.3]
  FAN1 (139596932): fanconi-associated nuclease 1 [K15363; EC 3.1.21.-, 3.1.4.1]
  RMI2 (139598195): RecQ-mediated genome instability protein 2 [K15365]
  POLN (139599786): DNA polymerase nu [K16618; EC 2.7.7.7]
